Pentose and glucuronate interconversions - Tessaracoccus flavescens
KEGG pathway tfa00040
Organism: Tessaracoccus flavescens (Prokaryotes > Bacteria > Actinomycetota > Tessaracoccus)
Projected from a reference pathway through KEGG orthologs, so not all of it need apply to this organism.
Class: Metabolism > Carbohydrate metabolism

[Reactions]
* UDP-glucose <=> UDP-glucuronate. UDP-glucose + H2O + 2 NAD+ <=> UDP-glucuronate + 2 NADH + 2 H+ (R00286, EC 1.1.1.22). Catalysed by UDPglucose 6-dehydrogenase: BW733_10210.
* D-Glucuronate <=> L-Gulonate. L-Gulonate + NADP+ <=> D-Glucuronate + NADPH + H+ (R01481, EC 1.1.1.2). Catalysed by alcohol dehydrogenase (NADP+): BW733_01640.
* Xylitol <=> D-Xylulose. Xylitol + NAD+ <=> D-Xylulose + NADH + H+ (R01896, EC 1.1.1.14). Catalysed by L-iditol 2-dehydrogenase: BW733_15095.
* D-Xylulose <=> D-Xylulose 5-phosphate. ATP + D-Xylulose <=> ADP + D-Xylulose 5-phosphate (R01639, EC 2.7.1.17). Catalysed by xylulokinase: BW733_10070.
* D-Glucose 1-phosphate => UDP-glucose. UTP + D-Glucose 1-phosphate <=> Diphosphate + UDP-glucose (R00289, EC 2.7.7.9). Catalysed by UTP--glucose-1-phosphate uridylyltransferase: BW733_11470.
* L-Xylulose <=> L-Xylulose 1-phosphate. ATP + L-Xylulose <=> ADP + L-Xylulose 1-phosphate (R01902, EC 2.7.1.5). Catalysed by rhamnulokinase: BW733_03825, BW733_11770, BW733_10780.
* L-Xylulose <=> L-Lyxose (R01906, EC 5.3.1.-). Catalysed by L-rhamnose isomerase / sugar isomerase: BW733_11795.
* D-Xylose <=> D-Xylulose (R01432, EC 5.3.1.5). Catalysed by xylose isomerase: BW733_08405.
* D-Ribulose 5-phosphate <=> D-Xylulose 5-phosphate (R01529, EC 5.1.3.1). Catalysed by ribulose-phosphate 3-epimerase: BW733_16505.
* D-Arabinose <=> D-Ribulose (R01577, EC 5.3.1.3). Catalysed by L-fucose/D-arabinose isomerase: BW733_10775.
* D-Ribulose <=> D-Ribulose 5-phosphate. ATP + D-Ribulose <=> ADP + D-Ribulose 5-phosphate (R01526, EC 2.7.1.16). Catalysed by L-ribulokinase: BW733_16555.
* L-Arabinose <=> L-Ribulose (R01761, EC 5.3.1.4). Catalysed by L-arabinose isomerase: BW733_00550.
* L-Ribulose <=> L-Ribulose 5-phosphate. ATP + L-Ribulose <=> ADP + L-Ribulose 5-phosphate (R02439, EC 2.7.1.16). Catalysed by L-ribulokinase: BW733_16555.
* L-Ribulose 5-phosphate <=> L-Xylulose 5-phosphate (R03244, EC 5.1.3.22). Catalysed by L-ribulose-5-phosphate 3-epimerase: BW733_17230, BW733_17210.
* L-Ribulose 5-phosphate <=> D-Xylulose 5-phosphate (R05850, EC 5.1.3.4). Catalysed by L-ribulose-5-phosphate 4-epimerase: BW733_00555.

[Compounds on the reference map, across all species]
Pyruvate; 2-Oxoglutarate; UDP-glucose; D-Glucose 1-phosphate; Glycerone phosphate; Glycerol; UDP-glucuronate; D-Xylose; D-Glucuronate; D-Ribulose 5-phosphate; 2-Dehydro-3-deoxy-D-gluconate; D-Arabinose; D-Xylulose 5-phosphate; L-Arabinose; Glycolaldehyde; D-Ribulose; D-Xylulose; L-Xylulose; D-Galacturonate; Xylitol; 2,5-Dioxopentanoate; Pectate; Ribitol; D-Lyxose; D-Xylonate; L-Ribulose; D-Mannonate; L-Arabitol; D-Tagaturonate; 3-Dehydro-L-gulonate; Pectin; CDP-ribitol; L-Gulonate; D-Altronate; D-Fructuronate; D-Ribitol 5-phosphate; L-Ribulose 5-phosphate; L-Lyxose; D-Arabitol; D-Xylonolactone; Digalacturonate; L-Glyceraldehyde; D-Xylono-1,4-lactone; beta-D-Glucuronoside; L-Xylulose 5-phosphate; 2-Dehydro-3-deoxy-D-xylonate; 5-Dehydro-4-deoxy-D-glucuronate; (4S)-4,6-Dihydroxy-2,5-dioxohexanoate; (4R,5S)-4,5,6-Trihydroxy-2,3-dioxohexanoate; D-Glucuronate 1-phosphate; L-Xylonate; L-Lyxonate; 4-(4-Deoxy-alpha-D-gluc-4-enuronosyl)-D-galacturonate; L-Xylulose 1-phosphate; 3-Dehydro-L-gulonate 6-phosphate; L-Galactonate; 2-Dehydro-3-deoxy-L-galactonate; D-Ribulose 1-phosphate; 4-Deoxy-L-threo-hex-4-enopyranuronate

[Related pathways]
* Glycolysis / Gluconeogenesis; Citrate cycle (TCA cycle); Pentose phosphate pathway; Galactose metabolism; Ascorbate and aldarate metabolism; Starch and sucrose metabolism; Amino sugar and nucleotide sugar metabolism; Glycerolipid metabolism; Inositol phosphate metabolism; Riboflavin metabolism
